Glycerophospholipid metabolism in Bdellovibrio bacteriovorus str Tiberius (part 1 of 2)
Subsystem of AGORA2 Bdellovibrio bacteriovorus str Tiberius, a genome-scale metabolic model of Bdellovibrio bacteriovorus str Tiberius, version 2.01. It holds 158 reactions and 22 genes.

1. 1-tetradecanoyl-sn-glycerol 3-phosphate O-acyltransferase (n-C12:0), EC 2.3.1.51
   1-acyl-sn-glycerol 3-phosphate(2-) + Dodecanoyl-ACP (n-C12:0ACP) → acyl carrier protein + 1,2-didodecanoyl-sn-glycerol 3-phosphate  (cytosol)
   Genes: BDT_RS01740 or BDT_RS09155 or BDT_RS13235 or BDT_RS14200

2. 2-methylbutanoyl-CoA[acyl-carrier-protein] transferase, EC 2.3.1.180
   2-methylbutanoyl-CoA(4-) + acyl carrier protein ⇌ 2-methylbutanoyl-ACP,2-methylbutyryl-ACP + CoA  (cytosol)
   Genes: BDT_RS09965

3. 14-methyl-hexa-decanoyl-ACP[acyl-carrier-protein] transferase, EC 2.3.1.180
   14-methyl-hexa-decanoyl-ACP + CoA ⇌ acyl carrier protein + fa12coa,Anteiso-C17:0 CoA Anteisoheptadecanoyl-CoA  (cytosol)
   Genes: BDT_RS09965

4. 12-methyl-tetra-decanoyl-ACP[acyl-carrier-protein] transferase, EC 2.3.1.180
   12-methyl-tetra-decanoyl-ACP + CoA ⇌ acyl carrier protein + fa4coa,Anteiso-C15:0 CoA Anteisopentadecanoyl-CoA  (cytosol)
   Genes: BDT_RS09965

5. 2-methylpropionyl-CoA[acyl-carrier-protein] transferase, EC 2.3.1.180
   acyl carrier protein + isobutyryl-CoA(4-) ⇌ 2-methylpropionyl-ACP,isobutyryl-ACP + CoA  (cytosol)
   Genes: BDT_RS09965

6. 14-methyl-pentadecanoyl-ACP[acyl-carrier-protein] transferase, EC 2.3.1.180
   14-methyl-pentadecanoyl-ACP + CoA ⇌ acyl carrier protein + fa6coa,Iso-C16:0 CoA Isohexadecanoyl-CoA  (cytosol)
   Genes: BDT_RS09965

7. 15-methyl-hexa-decanoyl-ACP[acyl-carrier-protein] transferase, EC 2.3.1.180
   15-methyl-hexa-decanoyl-ACP + CoA ⇌ acyl carrier protein + fa11coa, Iso-C17:0 CoA Isoheptadecanoyl-CoA  (cytosol)
   Genes: BDT_RS09965

8. 13-methyl-tetra-decanoyl-ACP[acyl-carrier-protein] transferase, EC 2.3.1.180
   13-methyl-tetra-decanoyl-ACP + CoA ⇌ acyl carrier protein + fa3coa,Iso-C15:0 CoA Isopentadecanoyl-CoA  (cytosol)
   Genes: BDT_RS09965

9. 12-methyl-tridecanoyl-ACP[acyl-carrier-protein] transferase, EC 2.3.1.180
   12-methyl-tridecanoyl-ACP + CoA ⇌ acyl carrier protein + fa1coa,Iso-C14:0 CoA Isotetradecanoyl-CoA  (cytosol)
   Genes: BDT_RS09965

10. 3-methylbutanoyl-CoA[acyl-carrier-protein] transferase, EC 2.3.1.180
   acyl carrier protein + Isovaleryl-CoA ⇌ 3-methylbutanoyl-ACP,isovaleryl-ACP + CoA  (cytosol)
   Genes: BDT_RS09965

11. hexadecanoyl-ACP[acyl-carrier-protein] transferase, EC 2.3.1.180
   CoA + Palmitoyl-ACP (n-C16:0ACP) ⇌ acyl carrier protein + Palmitoyl-CoA (n-C16:0CoA)  (cytosol)
   Genes: BDT_RS09965

12. stearyl-ACP[acyl-carrier-protein] transferase, EC 2.3.1.180
   CoA + Octadecanoyl-ACP (n-C18:0ACP) ⇌ acyl carrier protein + Stearoyl-CoA (n-C18:0CoA)  (cytosol)
   Genes: BDT_RS09965

13. tetradecanoyl-ACP[acyl-carrier-protein] transferase, EC 2.3.1.180
   CoA + Myristoyl-ACP (n-C14:0ACP) ⇌ acyl carrier protein + Tetradecanoyl-CoA (n-C14:0CoA)  (cytosol)
   Genes: BDT_RS09965

14. myristoyl-1-acylglycerol-3-phosphate O-acyltransferase, EC 2.3.1.51
   1-tetradecanoyl-sn-glycerol 3-phosphate + Tetradecanoyl-CoA (n-C14:0CoA) → CoA + 1,2-ditetradecanoyl-sn-glycerol 3-phosphate  (cytosol)
   Genes: BDT_RS14200 or BDT_RS01740 or BDT_RS13235 or BDT_RS09155

15. CDP-diacylglycerol synthetase (n-C14:0), EC 2.7.7.41
   CTP + H+ + 1,2-ditetradecanoyl-sn-glycerol 3-phosphate → CDP-1,2-ditetradecanoylglycerol + Diphosphate  (cytosol)
   Genes: BDT_RS18330 or BDT_RS14195

16. CDP-Diacylglycerol pyrophostatase (n-C14:0), EC 3.6.1.26
   CDP-1,2-ditetradecanoylglycerol + H2O → CMP + 2 H+ + 1,2-ditetradecanoyl-sn-glycerol 3-phosphate  (cytosol)
   Genes: BDT_RS02515

17. Phosphatidylglycerol synthase (n-C14:0), EC 2.7.8.5
   CDP-1,2-ditetradecanoylglycerol + Glycerol 3-phosphate → CMP + H+ + Phosphatidylglycerophosphate (ditetradecanoyl, n-C14:0)  (cytosol)
   Genes: BDT_RS09510

18. phosphatidylglycerol phosphate phosphatase (n-C14:0), EC 3.1.3.27
   H2O + Phosphatidylglycerophosphate (ditetradecanoyl, n-C14:0) → Phosphatidylglycerol (ditetradecanoyl, n-C14:0) + phosphate  (cytosol)
   Genes: BDT_RS02490

19. myristoyl-cardiolipin synthase, EC 2.7.8.-
   2 Phosphatidylglycerol (ditetradecanoyl, n-C14:0) ⇌ cardiolipin (tetratetradecanoyl, n-C14:0) + Glycerol  (cytosol)
   Genes: BDT_RS11750 or BDT_RS07600 or BDT_RS02195

20. palmitoyl-cardiolipin synthase, EC 2.7.8.-
   2 Phosphatidylglycerol (dihexadecanoyl, n-C16:0) ⇌ cardiolipin (tetrahexadecanoyl, n-C16:0) + Glycerol  (cytosol)
   Genes: BDT_RS11750 or BDT_RS07600 or BDT_RS02195

21. stearoyl-cardiolipin synthase, EC 2.7.8.-
   2 Phosphatidylglycerol (dioctadecanoyl, n-C18:0) ⇌ cardiolipin (tetraoctadecanoyl, n-C18:0) + Glycerol  (cytosol)
   Genes: BDT_RS07600 or BDT_RS11750 or BDT_RS02195

22. anteisopentadecanoyl-cardiolipin synthase, EC 2.7.8.-
   2 Phosphatidylglycerol (12-methyl-tetradecanoyl, anteiso-C15) ⇌ cardiolipin (12-methyl-tetradecanoyl, anteiso-C15) + Glycerol  (cytosol)
   Genes: BDT_RS02195 or BDT_RS11750 or BDT_RS07600

23. anteisoheptadecanoyl-cardiolipin synthase, EC 2.7.8.-
   2 Phosphatidylglycerol (14-methyl-hexadecanoyl, anteiso-C17) ⇌ cardiolipin (14-methyl-hexadecanoyl, anteiso-C17) + Glycerol  (cytosol)
   Genes: BDT_RS07600 or BDT_RS11750 or BDT_RS02195

24. isotetradecanoyl-cardiolipin synthase, EC 2.7.8.-
   2 Phosphatidylglycerol (12-methyltridecanoyl, iso-C14) ⇌ cardiolipin (12-methyl-tridecanoyl, iso-C14) + Glycerol  (cytosol)
   Genes: BDT_RS02195 or BDT_RS11750 or BDT_RS07600

25. isopentadecanoyl-cardiolipin synthase, EC 2.7.8.-
   2 Phosphatidylglycerol (13-methyltetradecanoyl, iso-C15) ⇌ cardiolipin (13-methyl-tetradecanoyl, iso-C15) + Glycerol  (cytosol)
   Genes: BDT_RS07600 or BDT_RS11750 or BDT_RS02195

26. isohexadecanoyl-cardiolipin synthase, EC 2.7.8.-
   2 Phosphatidylglycerol (14-methylpentadecanoyl, iso-C16) ⇌ cardiolipin (14-methyl-pentadecanoyl, iso-C16) + Glycerol  (cytosol)
   Genes: BDT_RS02195 or BDT_RS11750 or BDT_RS07600

27. isoheptadecanoyl-cardiolipin synthase, EC 2.7.8.-
   2 Phosphatidylglycerol (15-methyl-hexadecanoyl, iso-C17) ⇌ cardiolipin (15-methyl-hexadecanoyl, iso-C17) + Glycerol  (cytosol)
   Genes: BDT_RS07600 or BDT_RS11750 or BDT_RS02195

28. Glycerol Kinase, EC 2.7.1.30
   ATP + Glycerol → ADP + Glycerol 3-phosphate + H+  (cytosol)
   Genes: BDT_RS13230

29. anteisoheptadecanoyl-glycerol-3-phosphate O-acyltransferase, EC 2.3.1.15
   fa12coa,Anteiso-C17:0 CoA Anteisoheptadecanoyl-CoA + Glycerol 3-phosphate → 1-anteisoheptadecanoyl-sn-glycerol 3-phosphate (14-methyl-hexadecanoyl, anteiso-C17) + CoA  (cytosol)

30. anteisoheptadecanoyl-1-acylglycerol-3-phosphate O-acyltransferase, EC 2.3.1.51
   1-anteisoheptadecanoyl-sn-glycerol 3-phosphate (14-methyl-hexadecanoyl, anteiso-C17) + fa12coa,Anteiso-C17:0 CoA Anteisoheptadecanoyl-CoA → CoA + 1,2-dianteisoheptadecanoyl-sn-glycerol 3-phosphate (14-methyl-hexadecanoyl, anteiso-C17)  (cytosol)
   Genes: BDT_RS09155 or BDT_RS13235 or BDT_RS01740 or BDT_RS14200

31. anteisoheptadecanoyl-phosphatidate cytidylyltransferase, EC 2.7.7.41
   CTP + H+ + 1,2-dianteisoheptadecanoyl-sn-glycerol 3-phosphate (14-methyl-hexadecanoyl, anteiso-C17) → CDP-1,2-dianteisoheptadecanoylglycerol (14-methyl-hexadecanoyl, anteiso-C17) + Diphosphate  (cytosol)
   Genes: BDT_RS14195 or BDT_RS18330

32. anteisoheptadecanoyl-CDPdiacylglycerolsn-glycerol-3-phosphate 3-phosphatidyltransferase, EC 2.7.8.5
   CDP-1,2-dianteisoheptadecanoylglycerol (14-methyl-hexadecanoyl, anteiso-C17) + Glycerol 3-phosphate → CMP + H+ + Phosphatidylglycerophosphate (14-methyl-hexadecanoyl, anteiso-C17)  (cytosol)
   Genes: BDT_RS09510

33. anteisoheptadecanoyl-Phosphatidylglycerophosphate phosphohydrolase, EC 3.1.3.27
   H2O + Phosphatidylglycerophosphate (14-methyl-hexadecanoyl, anteiso-C17) → Phosphatidylglycerol (14-methyl-hexadecanoyl, anteiso-C17) + phosphate  (cytosol)
   Genes: BDT_RS02490

34. anteisoheptadecanoyl-CDPdiacylglycerol-serine O-phosphatidyltransferase, EC 2.7.8.8
   CDP-1,2-dianteisoheptadecanoylglycerol (14-methyl-hexadecanoyl, anteiso-C17) + L-serine → CMP + H+ + Phosphatidylserine (14-methyl-hexadecanoyl, anteiso-C17)  (cytosol)
   Genes: BDT_RS02370

35. anteisoheptadecanoyl-phosphatidylserine decarboxylase, EC 4.1.1.65
   H+ + Phosphatidylserine (14-methyl-hexadecanoyl, anteiso-C17) → CO2 + Phosphatidylethanolamine (14-methyl-hexadecanoyl, anteiso-C17)  (cytosol)
   Genes: BDT_RS09205

36. isoheptadecanoyl-glycerol-3-phosphate O-acyltransferase, EC 2.3.1.15
   Glycerol 3-phosphate + fa11coa, Iso-C17:0 CoA Isoheptadecanoyl-CoA → 1-isoheptadecanoyl-sn-glycerol 3-phosphate (15-methyl-hexadecanoyl, iso-C17) + CoA  (cytosol)

37. isoheptadecanoyl-1-acylglycerol-3-phosphate O-acyltransferase, EC 2.3.1.51
   1-isoheptadecanoyl-sn-glycerol 3-phosphate (15-methyl-hexadecanoyl, iso-C17) + fa11coa, Iso-C17:0 CoA Isoheptadecanoyl-CoA → CoA + 1,2-diisoheptadecanoyl-sn-glycerol 3-phosphate (15-methyl-hexadecanoyl, iso-C17)  (cytosol)
   Genes: BDT_RS14200 or BDT_RS09155 or BDT_RS13235 or BDT_RS01740

38. isoheptadecanoyl-phosphatidate cytidylyltransferase, EC 2.7.7.41
   CTP + H+ + 1,2-diisoheptadecanoyl-sn-glycerol 3-phosphate (15-methyl-hexadecanoyl, iso-C17) → CDP-1,2-diisoheptadecanoylglycerol (15-methyl-hexadecanoyl, iso-C17) + Diphosphate  (cytosol)
   Genes: BDT_RS14195 or BDT_RS18330

39. isoheptadecanoyl-CDPdiacylglycerolsn-glycerol-3-phosphate 3-phosphatidyltransferase, EC 2.7.8.5
   CDP-1,2-diisoheptadecanoylglycerol (15-methyl-hexadecanoyl, iso-C17) + Glycerol 3-phosphate → CMP + H+ + Phosphatidylglycerophosphate (15-methyl-hexadecanoyl, iso-C17)  (cytosol)
   Genes: BDT_RS09510

40. isoheptadecanoyl-Phosphatidylglycerophosphate phosphohydrolase, EC 3.1.3.27
   H2O + Phosphatidylglycerophosphate (15-methyl-hexadecanoyl, iso-C17) → Phosphatidylglycerol (15-methyl-hexadecanoyl, iso-C17) + phosphate  (cytosol)
   Genes: BDT_RS02490

41. isoheptadecanoyl-CDPdiacylglycerol-serine O-phosphatidyltransferase, EC 2.7.8.8
   CDP-1,2-diisoheptadecanoylglycerol (15-methyl-hexadecanoyl, iso-C17) + L-serine → CMP + H+ + Phosphatidylserine (15-methyl-hexadecanoyl, iso-C17)  (cytosol)
   Genes: BDT_RS02370

42. isoheptadecanoyl-phosphatidylserine decarboxylase, EC 4.1.1.65
   H+ + Phosphatidylserine (15-methyl-hexadecanoyl, iso-C17) → CO2 + Phosphatidylethanolamine (15-methyl-hexadecanoyl, iso-C17)  (cytosol)
   Genes: BDT_RS09205

43. Phosphatidylglycerol synthase (n-C12:0), EC 2.7.8.5
   CDP-1,2-didodecanoylglycerol + Glycerol 3-phosphate → CMP + H+ + Phosphatidylglycerophosphate (didodecanoyl, n-C12:0)  (cytosol)
   Genes: BDT_RS09510

44. phosphatidylglycerol phosphate phosphatase (n-C14:0), EC 3.1.3.27
   H2O + Phosphatidylglycerophosphate (didodecanoyl, n-C12:0) → Phosphatidylglycerol (didodecanoyl, n-C12:0) + phosphate  (cytosol)
   Genes: BDT_RS02490

45. Phosphatidylglycerol synthase (n-C14:1), EC 2.7.8.5
   CDP-1,2-ditetradec-7-enoylglycerol + Glycerol 3-phosphate → CMP + H+ + Phosphatidylglycerophosphate (ditetradec-7-enoyl, n-C14:1)  (cytosol)
   Genes: BDT_RS09510

46. phosphatidylglycerol phosphate phosphatase (n-C14:1), EC 3.1.3.27
   H2O + Phosphatidylglycerophosphate (ditetradec-7-enoyl, n-C14:1) → Phosphatidylglycerol (ditetradec-7-enoyl, n-C14:1) + phosphate  (cytosol)
   Genes: BDT_RS02490

47. Phosphatidylglycerol synthase (n-C16:0), EC 2.7.8.5
   CDP-1,2-dihexadecanoylglycerol + Glycerol 3-phosphate → CMP + H+ + Phosphatidylglycerophosphate (dihexadecanoyl, n-C16:0)  (cytosol)
   Genes: BDT_RS09510

48. phosphatidylglycerol phosphate phosphatase (n-C16:0), EC 3.1.3.27
   H2O + Phosphatidylglycerophosphate (dihexadecanoyl, n-C16:0) → Phosphatidylglycerol (dihexadecanoyl, n-C16:0) + phosphate  (cytosol)
   Genes: BDT_RS02490

49. Phosphatidylglycerol synthase (n-C16:1), EC 2.7.8.5
   CDP-1,2-dihexadec-9-enoylglycerol + Glycerol 3-phosphate → CMP + H+ + Phosphatidylglycerophosphate (dihexadec-9-enoyl, n-C16:1)  (cytosol)
   Genes: BDT_RS09510

50. phosphatidylglycerol phosphate phosphatase (n-C16:1), EC 3.1.3.27
   H2O + Phosphatidylglycerophosphate (dihexadec-9-enoyl, n-C16:1) → Phosphatidylglycerol (dihexadec-9-enoyl, n-C16:1) + phosphate  (cytosol)
   Genes: BDT_RS02490

51. Phosphatidylglycerol synthase (n-C18:0), EC 2.7.8.5
   CDP-1,2-dioctadecanoylglycerol + Glycerol 3-phosphate → CMP + H+ + Phosphatidylglycerophosphate (dioctadecanoyl, n-C18:0)  (cytosol)
   Genes: BDT_RS09510

52. phosphatidylglycerol phosphate phosphatase (n-C18:0), EC 3.1.3.27
   H2O + Phosphatidylglycerophosphate (dioctadecanoyl, n-C18:0) → Phosphatidylglycerol (dioctadecanoyl, n-C18:0) + phosphate  (cytosol)
   Genes: BDT_RS02490

53. Phosphatidylglycerol synthase (n-C18:1), EC 2.7.8.5
   CDP-1,2-dioctadec-11-enoylglycerol + Glycerol 3-phosphate → CMP + H+ + Phosphatidylglycerophosphate (dioctadec-11-enoyl, n-C18:1)  (cytosol)
   Genes: BDT_RS09510

54. phosphatidylglycerol phosphate phosphatase (n-C18:1), EC 3.1.3.27
   H2O + Phosphatidylglycerophosphate (dioctadec-11-enoyl, n-C18:1) → Phosphatidylglycerol (dioctadec-11-enoyl, n-C18:1) + phosphate  (cytosol)
   Genes: BDT_RS02490

55. anteisopentadecanoyl-CDPdiacylglycerolsn-glycerol-3-phosphate 3-phosphatidyltransferase, EC 2.7.8.5
   CDP-1,2-dianteisopentadecanoylglycerol (12-methyl-tetradecanoyl, anteiso-C15) + Glycerol 3-phosphate → CMP + H+ + Phosphatidylglycerophosphate (12-methyl-tetradecanoyl, anteiso-C15)  (cytosol)
   Genes: BDT_RS09510

56. anteisopentadecanoyl-Phosphatidylglycerophosphate phosphohydrolase, EC 3.1.3.27
   H2O + Phosphatidylglycerophosphate (12-methyl-tetradecanoyl, anteiso-C15) → Phosphatidylglycerol (12-methyl-tetradecanoyl, anteiso-C15) + phosphate  (cytosol)
   Genes: BDT_RS02490

57. isotetradecanoyl-CDPdiacylglycerolsn-glycerol-3-phosphate 3-phosphatidyltransferase, EC 2.7.8.5
   CDP-1,2-diisotetradecanoylglycerol (12-methyl-tridecanoyl, iso-C14) + Glycerol 3-phosphate → CMP + H+ + Phosphatidylglycerophosphate (12-methyltridecanoyl, iso-C14)  (cytosol)
   Genes: BDT_RS09510

58. isotetradecanoyl-Phosphatidylglycerophosphate phosphohydrolase, EC 3.1.3.27
   H2O + Phosphatidylglycerophosphate (12-methyltridecanoyl, iso-C14) → Phosphatidylglycerol (12-methyltridecanoyl, iso-C14) + phosphate  (cytosol)
   Genes: BDT_RS02490

59. isopentadecanoyl-CDPdiacylglycerolsn-glycerol-3-phosphate 3-phosphatidyltransferase, EC 2.7.8.5
   CDP-1,2-diisopentadecanoylglycerol (13-methyl-tetradecanoyl, iso-C15) + Glycerol 3-phosphate → CMP + H+ + Phosphatidylglycerophosphate (13-methyltetradecanoyl, iso-C15)  (cytosol)
   Genes: BDT_RS09510

60. isopentadecanoyl-Phosphatidylglycerophosphate phosphohydrolase, EC 3.1.3.27
   H2O + Phosphatidylglycerophosphate (13-methyltetradecanoyl, iso-C15) → Phosphatidylglycerol (13-methyltetradecanoyl, iso-C15) + phosphate  (cytosol)
   Genes: BDT_RS02490

61. isohexadecanoyl-CDPdiacylglycerolsn-glycerol-3-phosphate 3-phosphatidyltransferase, EC 2.7.8.5
   CDP-1,2-diisohexadecanoylglycerol (14-methyl-pentadecanoyl, iso-C16) + Glycerol 3-phosphate → CMP + H+ + Phosphatidylglycerophosphate (14-methylpentadecanoyl, iso-C16)  (cytosol)
   Genes: BDT_RS09510

62. isohexadecanoyl-Phosphatidylglycerophosphate phosphohydrolase, EC 3.1.3.27
   H2O + Phosphatidylglycerophosphate (14-methylpentadecanoyl, iso-C16) → Phosphatidylglycerol (14-methylpentadecanoyl, iso-C16) + phosphate  (cytosol)
   Genes: BDT_RS02490

63. Phosphatidylserine syntase (n-C14:0), EC 2.7.8.8
   CDP-1,2-ditetradecanoylglycerol + L-serine → CMP + H+ + phosphatidylserine (ditetradecanoyl, n-C14:0)  (cytosol)
   Genes: BDT_RS02370

64. Phosphatidylserine decarboxylase (n-C14:0), EC 4.1.1.65
   H+ + phosphatidylserine (ditetradecanoyl, n-C14:0) → CO2 + phosphatidylethanolamine (ditetradecanoyl, n-C14:0)  (cytosol)
   Genes: BDT_RS09205

65. stearoyl-1-acylglycerol-3-phosphate O-acyltransferase, EC 2.3.1.51
   1-octadecanoyl-sn-glycerol 3-phosphate + Stearoyl-CoA (n-C18:0CoA) → CoA + 1,2-dioctadecanoyl-sn-glycerol 3-phosphate  (cytosol)
   Genes: BDT_RS14200 or BDT_RS09155 or BDT_RS13235 or BDT_RS01740

66. CDP-diacylglycerol synthetase (n-C18:0), EC 2.7.7.41
   CTP + H+ + 1,2-dioctadecanoyl-sn-glycerol 3-phosphate → CDP-1,2-dioctadecanoylglycerol + Diphosphate  (cytosol)
   Genes: BDT_RS18330 or BDT_RS14195

67. CDP-Diacylglycerol pyrophostatase (n-C18:0), EC 3.6.1.26
   CDP-1,2-dioctadecanoylglycerol + H2O → CMP + 2 H+ + 1,2-dioctadecanoyl-sn-glycerol 3-phosphate  (cytosol)
   Genes: BDT_RS02515

68. Phosphatidylserine syntase (n-C18:0), EC 2.7.8.8
   CDP-1,2-dioctadecanoylglycerol + L-serine → CMP + H+ + phosphatidylserine (dioctadecanoyl, n-C18:0)  (cytosol)
   Genes: BDT_RS02370

69. Phosphatidylserine decarboxylase (n-C18:0), EC 4.1.1.65
   H+ + phosphatidylserine (dioctadecanoyl, n-C18:0) → CO2 + phosphatidylethanolamine (dioctadecanoyl, n-C18:0)  (cytosol)
   Genes: BDT_RS09205

70. palmitoyl-1-acylglycerol-3-phosphate O-acyltransferase, EC 2.3.1.51
   1-hexadecanoyl-sn-glycerol 3-phosphate + Palmitoyl-CoA (n-C16:0CoA) → CoA + 1,2-dihexadecanoyl-sn-glycerol 3-phosphate  (cytosol)
   Genes: BDT_RS14200 or BDT_RS13235 or BDT_RS09155 or BDT_RS01740

71. CDP-diacylglycerol synthetase (n-C16:0), EC 2.7.7.41
   CTP + H+ + 1,2-dihexadecanoyl-sn-glycerol 3-phosphate → CDP-1,2-dihexadecanoylglycerol + Diphosphate  (cytosol)
   Genes: BDT_RS18330 or BDT_RS14195

72. CDP-Diacylglycerol pyrophostatase (n-C16:0), EC 3.6.1.26
   CDP-1,2-dihexadecanoylglycerol + H2O → CMP + 2 H+ + 1,2-dihexadecanoyl-sn-glycerol 3-phosphate  (cytosol)
   Genes: BDT_RS02515

73. Phosphatidylserine syntase (n-C16:0), EC 2.7.8.8
   CDP-1,2-dihexadecanoylglycerol + L-serine → CMP + H+ + phosphatidylserine (dihexadecanoyl, n-C16:0)  (cytosol)
   Genes: BDT_RS02370

74. Phosphatidylserine decarboxylase (n-C16:0), EC 4.1.1.65
   H+ + phosphatidylserine (dihexadecanoyl, n-C16:0) → CO2 + phosphatidylethanolamine (dihexadecanoyl, n-C16:0)  (cytosol)
   Genes: BDT_RS09205

75. isotetradecanoyl-1-acylglycerol-3-phosphate O-acyltransferase, EC 2.3.1.51
   1-isotetradecanoyl-sn-glycerol 3-phosphate (12-methyl-tridecanoyl, iso-C14) + fa1coa,Iso-C14:0 CoA Isotetradecanoyl-CoA → CoA + H+ + 1,2-diisotetradecanoyl-sn-glycerol 3-phosphate (12-methyl-tridecanoyl, iso-C14)  (cytosol)
   Genes: BDT_RS14200 or BDT_RS01740 or BDT_RS13235 or BDT_RS09155

76. isotetradecanoyl-phosphatidate cytidylyltransferase, EC 2.7.7.41
   CTP + H+ + 1,2-diisotetradecanoyl-sn-glycerol 3-phosphate (12-methyl-tridecanoyl, iso-C14) → CDP-1,2-diisotetradecanoylglycerol (12-methyl-tridecanoyl, iso-C14) + Diphosphate  (cytosol)
   Genes: BDT_RS14195 or BDT_RS18330

77. isotetradecanoyl-CDPdiacylglycerol-serine O-phosphatidyltransferase, EC 2.7.8.8
   CDP-1,2-diisotetradecanoylglycerol (12-methyl-tridecanoyl, iso-C14) + L-serine → CMP + H+ + Phosphatidylserine (12-methyl-tridecanoyl, iso-C14)  (cytosol)
   Genes: BDT_RS02370

78. isotetradecanoyl-phosphatidylserine decarboxylase, EC 4.1.1.65
   H+ + Phosphatidylserine (12-methyl-tridecanoyl, iso-C14) → CO2 + Phosphatidylethanolamine (12-methyl-tridecanoyl, iso-C14)  (cytosol)
   Genes: BDT_RS09205

79. isopentadecanoyl-1-acylglycerol-3-phosphate O-acyltransferase, EC 2.3.1.51
   1-isopentadecanoyl-sn-glycerol 3-phosphate (13-methyl-tetradecanoyl, iso-C15) + fa3coa,Iso-C15:0 CoA Isopentadecanoyl-CoA → CoA + H+ + 1,2-diisopentadecanoyl-sn-glycerol 3-phosphate (13-methyl-tetradecanoyl, iso-C15)  (cytosol)
   Genes: BDT_RS01740 or BDT_RS09155 or BDT_RS13235 or BDT_RS14200

80. isopentadecanoyl-phosphatidate cytidylyltransferase, EC 2.7.7.41
   CTP + H+ + 1,2-diisopentadecanoyl-sn-glycerol 3-phosphate (13-methyl-tetradecanoyl, iso-C15) → CDP-1,2-diisopentadecanoylglycerol (13-methyl-tetradecanoyl, iso-C15) + Diphosphate  (cytosol)
   Genes: BDT_RS18330 or BDT_RS14195

81. isopentadecanoyl-CDPdiacylglycerol-serine O-phosphatidyltransferase, EC 2.7.8.8
   CDP-1,2-diisopentadecanoylglycerol (13-methyl-tetradecanoyl, iso-C15) + L-serine → CMP + H+ + Phosphatidylserine (13-methyl-tetradecanoyl, iso-C15)  (cytosol)
   Genes: BDT_RS02370